Central Metabolism in Magnetospirillum caucaseum SO 1
Subsystem of EMBL GEMs Magnetospirillum caucaseum SO 1, a genome-scale metabolic model of Magnetospirillum caucaseum SO 1. It holds 6 reactions and 7 genes.
The model file names no subsystems; reactions are grouped by the subsystem or pathway that their identifiers have in BiGG, VMH, KEGG or MetaCyc, so a group may be only a fragment of its pathway.

1. Fumarate reductase / succinate dehydrogenase (irreversible) (periplasmic, membrane potential dissipating)
   Menaquinone 8 [cytosol] + Succinate [cytosol] + 2 H+ [periplasm] => Fumarate [cytosol] + 2 H+ [cytosol] + Menaquinol 8 [cytosol]

2. Gamma-hydroxybutyrate dehydrogenase (NADPH), EC 1.1.1.-, 1.1.1.
   H+ + NADPH + Succinic semialdehyde <=> Gamma-hydroxybutyrate + NADP+  (cytosol)
   Genes: WP_008621091.1

3. Isobutyryl-CoA mutase, EC 5.4.99.13
   Butanoyl-CoA <=> Isobutyryl-CoA  (cytosol)
   Genes: WP_008618701.1 and WP_008618702.1

4. Inositol 2-dehydrogenase, EC 1.1.1.18
   Myo-Inositol + NAD+ => H+ + NADH + 2-Inosose  (cytosol)
   Genes: WP_008616167.1 or WP_008619039.1

5. Pyruvate synthase
   CoA + Pyruvate + Ferredoxin (oxidized form 4:2) => Acetyl-CoA + CO2 + H+ + Ferredoxin (reduced form 4:2)  (cytosol)
   Genes: WP_040477096.1

6. Pyruvate,phosphate dikinase., EC 2.7.9.1
   ATP + Phosphate + Pyruvate => AMP + H+ + Phosphoenolpyruvate + Diphosphate  (cytosol)
   Genes: WP_008614569.1